Receptor: CDH8
Organism: Gallus gallus

Ligands in cell-cell communication lists:
CDH11 (Cadherin-11): listed by ConnectomeDB2025; inferred from the human pair; PMID 29742438
CDH8: listed by ConnectomeDB2025; inferred from the human pair; PMID 29742438